Organism: Populus trichocarpa
Source: PlantRegMap
Method: promoter scan with the factor's binding motif, no further support

Genes with the motif in their promoter (576):
Potri.009G057600, Potri.T041800, Potri.001G000200, Potri.015G049100, Potri.015G100200, Potri.016G113200, Potri.011G108800, Potri.T144300, Potri.005G249200, Potri.013G031400, Potri.006G069400, Potri.017G040800, Potri.004G223100, Potri.009G007900, Potri.014G168800, Potri.007G009600, Potri.T167400, Potri.015G045300, Potri.001G360400, Potri.016G072800, Potri.T055200, Potri.003G119400, Potri.001G059700, Potri.009G014000, Potri.015G070700,
Potri.010G034300, Potri.014G044500, Potri.010G186200, Potri.001G438300, Potri.010G142900, Potri.007G142900, Potri.003G054600, Potri.008G188900, Potri.014G084800, Potri.001G120700, Potri.006G198100, Potri.001G216200, Potri.002G239500, Potri.005G081300, Potri.008G109200, Potri.018G113900, Potri.005G077600, Potri.019G036500, Potri.017G042000, Potri.015G028000, Potri.018G057800, Potri.001G124500, Potri.005G058400, Potri.004G028100, Potri.009G138900,
Potri.010G080300, Potri.005G031300, Potri.009G133300, Potri.015G140000, Potri.012G011700, Potri.018G056300, Potri.008G109300, Potri.014G150300, Potri.003G179700, Potri.001G066300, Potri.005G141000, Potri.003G210500, Potri.008G120600, Potri.001G105900, Potri.009G001400, Potri.003G106600, Potri.002G187500, Potri.015G085200, Potri.018G060000, Potri.006G047300, Potri.006G122900, Potri.008G008300, Potri.019G016600, Potri.018G035400, Potri.014G005500,
Potri.002G120100, Potri.018G144600, Potri.002G112400, Potri.012G006100, Potri.005G121200, Potri.018G150200, Potri.013G143900, Potri.002G053700, Potri.002G142200, Potri.004G067000, Potri.006G045300, Potri.008G022100, Potri.003G224000, Potri.001G265100, Potri.009G129600, Potri.019G130700, Potri.015G109200, Potri.015G011300, Potri.001G157600, Potri.011G002500, Potri.017G154200, Potri.004G143200, Potri.001G449600, Potri.014G063300, Potri.005G215900,
Potri.006G123200, Potri.T068700, Potri.001G097900, Potri.017G064800, Potri.018G050900, Potri.019G119900, Potri.003G098200, Potri.017G074800, Potri.010G195000, Potri.008G218000, Potri.015G057300, Potri.004G030700, Potri.001G337200, Potri.014G011200, Potri.017G131600, Potri.006G164600, Potri.010G133900, Potri.003G208200, Potri.014G169200, Potri.004G213500, Potri.009G070300, Potri.009G151600, Potri.005G103500, Potri.013G104700, Potri.006G077400,
Potri.008G034400, Potri.013G056400, Potri.001G373300, Potri.015G130300, Potri.002G101800, Potri.003G224100, Potri.003G062400, Potri.011G091600, Potri.014G003500, Potri.008G150100, Potri.015G122600, Potri.001G153700, Potri.001G257500, Potri.010G145800, Potri.001G249500, Potri.006G036000, Potri.014G145500, Potri.006G184400, Potri.008G102000, Potri.006G228600, Potri.001G215600, Potri.002G138700, Potri.001G278200, Potri.015G003200, Potri.002G147700,
Potri.006G026900, Potri.001G263400, Potri.006G211000, Potri.018G065300, Potri.005G110900, Potri.014G181600, Potri.018G115800, Potri.009G051800, Potri.011G046300, Potri.018G136900, Potri.002G022300, Potri.008G214700, Potri.003G151300, Potri.008G172300, Potri.009G131000, Potri.004G168400, Potri.010G130300, Potri.010G161800, Potri.001G150500, Potri.003G024200, Potri.017G016000, Potri.004G064900, Potri.001G297600, Potri.009G152900, Potri.010G050500,
Potri.010G090800, Potri.001G114400, Potri.008G187300, Potri.009G096200, Potri.001G393000, Potri.001G367700, Potri.004G026200, Potri.004G206900, Potri.005G242800, Potri.002G177300, Potri.009G161900, Potri.007G126400, Potri.014G188300, Potri.003G180200, Potri.001G154700, Potri.019G088900, Potri.T023900, Potri.001G246900, Potri.011G158900, Potri.004G053500, Potri.007G131200, Potri.001G347100, Potri.005G010000, Potri.012G038300, Potri.005G257800,
Potri.014G136400, Potri.004G073600, Potri.001G286600, Potri.014G108300, Potri.004G017600, Potri.001G214500, Potri.008G163200, Potri.001G144300, Potri.001G072300, Potri.014G011900, Potri.015G080200, Potri.017G070500, Potri.005G008200, Potri.005G044900, Potri.008G125900, Potri.011G076400, Potri.002G117300, Potri.013G037900, Potri.003G049700, Potri.015G043900, Potri.008G195900, Potri.012G140900, Potri.018G021800, Potri.018G149900, Potri.001G173500,
Potri.009G062600, Potri.004G129500, Potri.006G113400, Potri.002G146500, Potri.T180800, Potri.001G454700, Potri.017G102900, Potri.001G364900, Potri.004G167700, Potri.014G036600, Potri.006G247700, Potri.T045200, Potri.010G015800, Potri.018G111800, Potri.005G072500, Potri.012G144100, Potri.012G108700, Potri.003G213600, Potri.003G160100, Potri.007G076700, Potri.T021700, Potri.011G105800, Potri.016G102800, Potri.016G057900, Potri.003G216400,
Potri.014G089700, Potri.004G133600, Potri.001G375700, Potri.001G404800, Potri.013G034900, Potri.018G090200, Potri.011G045200, Potri.006G081600, Potri.005G185600, Potri.017G000300, Potri.013G009500, Potri.005G229500, Potri.004G187600, Potri.017G100000, Potri.017G139900, Potri.012G006300, Potri.001G361500, Potri.003G104900, Potri.010G106700, Potri.014G183700, Potri.010G055400, Potri.013G106500, Potri.005G079200, Potri.010G206500, Potri.002G006000,
Potri.018G098000, Potri.003G113800, Potri.009G054500, Potri.001G220300, Potri.007G007000, Potri.019G029100, Potri.001G376500, Potri.016G140300, Potri.010G143800, Potri.006G155500, Potri.014G018100, Potri.009G118100, Potri.015G036800, Potri.007G123300, Potri.006G254000, Potri.005G248800, Potri.009G099800, Potri.019G118800, Potri.006G075300, Potri.002G135900, Potri.008G074800, Potri.015G092600, Potri.008G060500, Potri.002G206600, Potri.005G114000,
Potri.019G088800, Potri.007G058700, Potri.010G014900, Potri.001G164600, Potri.014G040600, Potri.001G231000, Potri.003G159600, Potri.017G106900, Potri.001G367800, Potri.013G029800, Potri.012G023800, Potri.010G026700, Potri.001G296700, Potri.001G466100, Potri.001G017600, Potri.012G057500, Potri.013G132400, Potri.010G195400, Potri.015G017400, Potri.012G082100, Potri.001G195100, Potri.T181200, Potri.015G050200, Potri.010G088800, Potri.011G166700,
Potri.009G148300, Potri.001G329700, Potri.013G110800, Potri.006G193700, Potri.008G096700, Potri.014G037300, Potri.010G099800, Potri.005G030800, Potri.005G244900, Potri.009G060700, Potri.011G096500, Potri.005G031700, Potri.015G084800, Potri.002G184200, Potri.T116100, Potri.017G042700, Potri.002G057700, Potri.016G032900, Potri.014G169300, Potri.018G132100, Potri.005G107800, Potri.005G104300, Potri.T000500, Potri.005G079800, Potri.013G095500,
Potri.004G089600, Potri.010G026200, Potri.T021800, Potri.003G057100, Potri.014G117600, Potri.001G171500, Potri.007G130600, Potri.002G219700, Potri.007G033900, Potri.006G035700, Potri.014G032800, Potri.005G096900, Potri.012G079900, Potri.005G001300, Potri.001G250700, Potri.003G207800, Potri.012G084200, Potri.014G007400, Potri.015G022200, Potri.004G064800, Potri.017G064100, Potri.001G004100, Potri.010G206400, Potri.009G132600, Potri.015G092300,
Potri.017G120200, Potri.010G242300, Potri.002G005900, Potri.002G022500, Potri.005G234200, Potri.016G004500, Potri.003G135600, Potri.002G140600, Potri.T063000, Potri.003G035600, Potri.001G127800, Potri.011G154500, Potri.005G025900, Potri.014G119800, Potri.006G218200, Potri.008G120100, Potri.009G013400, Potri.014G160200, Potri.007G117400, Potri.005G082800, Potri.008G012700, Potri.015G005300, Potri.018G140600, Potri.010G045600, Potri.010G198200,
Potri.016G006700, Potri.016G005100, Potri.003G220000, Potri.006G149600, Potri.015G040600, Potri.T045500, Potri.003G150400, Potri.001G326300, Potri.011G071500, Potri.002G112300, Potri.011G138900, Potri.010G117900, Potri.014G154400, Potri.005G099900, Potri.003G054300, Potri.014G068700, Potri.019G125900, Potri.016G074200, Potri.010G064400, Potri.002G123300, Potri.006G184000, Potri.015G003100, Potri.T019600, Potri.002G208800, Potri.019G057800,
Potri.006G066800, Potri.018G119200, Potri.011G154600, Potri.013G023200, Potri.002G160200, Potri.002G172500, Potri.001G291800, Potri.010G160800, Potri.009G003800, Potri.004G135600, Potri.T119300, Potri.001G042900, Potri.014G056600, Potri.T061100, Potri.006G204100, Potri.002G136000, Potri.012G036000, Potri.005G045500, Potri.005G097900, Potri.002G155300, Potri.014G085600, Potri.008G146300, Potri.011G037900, Potri.011G067300, Potri.001G053500,
Potri.010G066600, Potri.005G226000, Potri.004G217300, Potri.016G087100, Potri.010G211500, Potri.008G217700, Potri.008G023900, Potri.008G045300, Potri.005G178600, Potri.T022400, Potri.009G006200, Potri.014G061000, Potri.008G062100, Potri.001G256600, Potri.010G112100, Potri.017G115400, Potri.002G111000, Potri.012G079500, Potri.002G099600, Potri.006G009000, Potri.002G206700, Potri.018G099900, Potri.004G226000, Potri.005G071900, Potri.006G261300,
Potri.014G075500, Potri.013G055100, Potri.007G005900, Potri.009G014500, Potri.009G129700, Potri.014G072500, Potri.007G025000, Potri.015G072800, Potri.008G040700, Potri.015G041000, Potri.018G119900, Potri.003G169100, Potri.015G019200, Potri.004G021500, Potri.002G022700, Potri.010G045000, Potri.015G057200, Potri.005G201800, Potri.006G180400, Potri.014G024400, Potri.001G253000, Potri.016G122500, Potri.012G064000, Potri.015G053000, Potri.012G048100,
Potri.006G083400, Potri.014G059800, Potri.001G091500, Potri.T115200, Potri.010G110400, Potri.005G190300, Potri.008G068000, Potri.017G069800, Potri.007G021000, Potri.012G105900, Potri.002G169600, Potri.002G190800, Potri.008G092700, Potri.014G126100, Potri.002G227500, Potri.018G013500, Potri.002G118900, Potri.017G139100, Potri.T108900, Potri.009G126800, Potri.013G025600, Potri.002G216600, Potri.002G178600, Potri.019G088600, Potri.010G200900,
Potri.003G215000, Potri.009G043700, Potri.002G214100, Potri.005G200600, Potri.008G073400, Potri.014G115000, Potri.008G149800, Potri.005G087000, Potri.018G068100, Potri.006G067200, Potri.002G184700, Potri.015G077900, Potri.010G189300, Potri.001G209300, Potri.010G233800, Potri.005G036400, Potri.003G078000, Potri.007G035900, Potri.001G405100, Potri.006G067400, Potri.003G121200, Potri.003G209400, Potri.003G097900, Potri.011G011100, Potri.010G221400,
Potri.005G165300, Potri.001G044800, Potri.012G005500, Potri.005G033800, Potri.T093800, Potri.003G172100, Potri.008G139800, Potri.010G194600, Potri.011G125200, Potri.004G146200, Potri.009G103800, Potri.002G043300, Potri.008G105300, Potri.012G059800, Potri.017G048600, Potri.014G018400, Potri.002G169400, Potri.T180400, Potri.013G027700, Potri.001G161400, Potri.001G384400, Potri.001G176400, Potri.019G088700, Potri.001G333600, Potri.009G121600,
Potri.009G074000

Regulon: Potri.010G141000 targets
